beta-Alanine metabolism - Basfia succiniciproducens
KEGG pathway bsun00410
Organism: Basfia succiniciproducens (Prokaryotes > Bacteria > other Gammaproteobacteria > Basfia)
Projected from a reference pathway through KEGG orthologs, so not all of it need apply to this organism.
Class: Metabolism > Metabolism of other amino acids

Reactions
- 3-Ureidopropionate <=> beta-Alanine. 3-Ureidopropionate + H2O <=> beta-Alanine + CO2 + Ammonia (R00905, EC 3.5.1.6). Catalysed by beta-ureidopropionase / N-carbamoyl-L-amino-acid hydrolase: A4G13_05230.
- 3-Aminopropanal => beta-Alanine. 3-Aminopropanal + NAD+ + H2O <=> beta-Alanine + NADH + H+ (R00904, EC 1.2.1.3). Catalysed by aldehyde dehydrogenase (NAD+): A4G13_05210, A4G13_07585.
- 4-Aminobutyraldehyde => 4-Aminobutanoate. 4-Aminobutyraldehyde + NAD+ + H2O <=> 4-Aminobutanoate + NADH + H+ (R02549, EC 1.2.1.3). Catalysed by aldehyde dehydrogenase (NAD+): A4G13_05210, A4G13_07585.
